Organism: Manihot esculenta
Source: CassavaCyc enzyme list, placed on PMN pathways by enzyme name (computationally predicted pathway/genome database)

Reactions in order:
1. S-adenosyl-L-methionine + uroporphyrinogen-III => H+ + S-adenosyl-L-homocysteine + precorrin-1 (EC 2.1.1.107)
   no enzyme is linked to this step in the database
2. S-adenosyl-L-methionine + precorrin-1 => S-adenosyl-L-homocysteine + precorrin-2 (EC 2.1.1.107)
   no enzyme is linked to this step in the database
3. precorrin-2 + NAD+ => 2 H+ + sirohydrochlorin + NADH (EC 1.3.1.76)
   no enzyme is linked to this step in the database
4. sirohydrochlorin + Fe2+ => 2 H+ + siroheme (EC 4.99.1.4)
   enzyme: sirohydrochlorin ferrochelatase, encoded by Manes.17G115200

Genes (1): Manes.17G115200

This is the pathway siroheme biosynthesis

Identifier: PWY-5194
Pathway class: Porphyrin Compound Biosynthesis
Linked pathways: uroporphyrinogen-III -> tetrapyrrole biosynthesis I (from glutamate)
Evidence in the reference record: experimental

Summary (from the reference record of this pathway):
General background: Siroheme is an iron-containing isobacteriochlorin, a modified tetrapyrrole similar in structure to both heme and chlorophyll that was discovered in 1973 [PMID 4583265]. Siroheme is covalently coupled to an iron-sulfur cluster ([FeS]) to form an electronically integrated metallo-cofactor for delivering electrons to substrate. Siroheme biosynthesis starts by the same route as other tetrapyrroles (see tetrapyrrole biosynthesis I (from glutamate)) and branches out on the intermediate uroporphyrinogen-III. Methylation of uroporphyrinogen-III directs it toward siroheme biosynthesis (this pathway), a heme-like prosthetic group that is found in only two but indispensable plant enzymes, sulfite and nitrite reductases [PMID 9006913]. On the other side decarboxylation of uroporphyrinogen-III results in chlorophyllide a biosynthesis I (aerobic, light-dependent) [PMID 14633982] and/or heme biosynthesis II (anaerobic) [PMID 17416636]. About the pathway: For siroheme synthesis, methylation occurs at positions 2 and 7, forming dihydrosirohydrochlorin (also known as precorrin-2) [PMID 8953249] [PMID 9006913]. The enzyme that catalyzes this reaction(s), uroporphyrin III methyltransferase, requires S-adenosyl-L-methionine as a methyl donor, and has been located in the chloroplast which coincides with the localization of other tetrapyrrole biosynthetic enzymes as well as sulfite and nitrite reductase, for which siroheme constitutes a prosthetic group. For instance, through nitrate metabolism many diverse responses at the mRNA level in Arabidopsis thaliana have been demonstrated to occur that involve various enzymes of essential metabolic and signaling pathways [PMID 10948265]. In contrast to the trifunctional counterpart enzyme in bacteria the corresponding steps in plants are catalyzed by single enzymes [PMID 9006913]. The second step of the three step pathway to siroheme, the oxidation of precorrin-2 to sirohydrochlorin is catalyzed by precorrin-2 dehydrogenase, an enzyme that has not yet been characterized in plants. The final step, the chalation of ferrous iron to sirohydrochlorin forming siroheme is catalyzed by sirohydrochlorin ferrochelatase possessing an integral Fe-S center which has been discussed as indication to the close association with the metabolism of sulfur and iron [PMID 15545265].
